FMN biosynthesis in Allobacillus salarius

Class: Cofactor biosynthesis. Proteins placed by automatic annotation (unreviewed entries).

Sub-pathway: FMN from riboflavin (ATP route)
Step 1 of 1: riboflavin kinase (EC 2.7.1.26); FAD synthase (EC 2.7.7.2). Genes: FPQ13_02765 (A0A556PS34)
  riboflavin + ATP = FMN + ADP + H(+) [RHEA:14357]
  FMN + ATP + H(+) = FAD + diphosphate [RHEA:17237]
